Drug metabolism in Eubacterium ventriosum ATCC 27560
Subsystem of AGORA2 Eubacterium ventriosum ATCC 27560, a genome-scale metabolic model of Eubacterium ventriosum ATCC 27560, version 2.01. It holds 4 reactions and 2 genes.

1. Chloramphenicol Microbiota nitroreduction (CAP_NR)
   Chloramphenicol + H+ + NADPH <=> H2O + NADP+ + Nitrosochloramphenicol  (cytosol)
   Genes: 411463.4.822.peg

2. Clonazepam Microbiota nitroreduction (CZP_NR)
   Clonazepam + 3 H+ + 3 NADPH <=> 7-Aminoclonazepam + 2 H2O + 3 NADP+  (cytosol)
   Genes: 411463.4.822.peg

3. Cytidine Deaminase (Gemcitabine) (DFDCYTDD)
   Gemcitabine + H2O + H+ => 2,2-Difluorodeoxyuridine + Ammonium  (cytosol)
   Genes: 411463.4.1816.peg

4. Nitrazepam Microbiota nitroreduction (NZP_NR)
   3 H+ + 3 NADPH + Nitrazepam, Benzalin, Neozepam <=> 7-Amino Nitrozepam + 2 H2O + 3 NADP+  (cytosol)
   Genes: 411463.4.822.peg